# Non-homologous end-joining - Microbacterium betulae
KEGG pathway mbet03450
Organism: Microbacterium betulae (Prokaryotes > Bacteria > Actinomycetota > Microbacterium)
Genes are placed on KEGG's reference pathway by orthology. The organism may not use every step.
Class: Genetic Information Processing > Replication and repair

Genes
* N8K70_09915: Ku protein [K10979]
* N8K70_09920: ATP-dependent DNA ligase [K01971; EC 6.5.1.1]
